Phosphatidylethanolamine biosynthesis in Mycolicibacterium alvei

Class: Phospholipid metabolism. Proteins placed by automatic annotation (unreviewed entries).

Sub-pathway: phosphatidylethanolamine from CDP-diacylglycerol
Step 2 of 2: phosphatidylserine decarboxylase (EC 4.1.1.65). Genes: psd (MALV_28610, A0A6N4URQ9)
  a 1,2-diacyl-sn-glycero-3-phospho-L-serine + H(+) = a 1,2-diacyl-sn-glycero-3-phosphoethanolamine + CO2 [RHEA:20828]
